Membrane Lipid Metabolism in Arcobacter anaerophilus IR 1
Subsystem of EMBL GEMs Arcobacter anaerophilus IR 1, a genome-scale metabolic model of Arcobacter anaerophilus IR 1. It holds 27 reactions and 7 genes.
The model file names no subsystems; reactions are grouped by the subsystem or pathway that their identifiers have in BiGG, VMH, KEGG or MetaCyc, so a group may be only a fragment of its pathway.

1. Acetyl-CoA C-acetyltransferase (ACACT1r), EC 2.3.1.9
   2 Acetyl-CoA <-> Acetoacetyl-CoA + Coenzyme A  (cytosol)

2. Acetyl-CoA carboxylase (ACCOAC), EC 6.4.1.2
   Acetyl-CoA + ATP + Bicarbonate -> ADP + H+ + Malonyl-CoA + Phosphate  (cytosol)

3. Malonyl-CoA-ACP transacylase (MCOATA), EC 2.3.1.86
   Acyl carrier protein + Malonyl-CoA <-> Coenzyme A + Malonyl-[acyl-carrier protein]  (cytosol)
   Genes: WP_044417841.1

4. Fatty acid biosynthesis (n-C12:0) (C120SN)
   Acetoacetyl-ACP + 14 H+ + 4 Malonyl-[acyl-carrier protein] + 10 Nicotinamide adenine dinucleotide phosphate - reduced -> 4 Acyl carrier protein + 4 CO2 + Dodecanoyl-ACP (n-C12:0ACP) + 5 H2O + 10 Nicotinamide adenine dinucleotide phosphate  (cytosol)

5. Acetyl-CoA ACP transacylase (ACOATA), EC 2.3.1.86
   Acyl carrier protein + Acetyl-CoA <-> Acetyl-ACP + Coenzyme A  (cytosol)
   Genes: WP_044417200.1

6. Beta-ketoacyl-ACP synthase (KAS14), EC 2.3.1.86
   Acetyl-ACP + H+ + Malonyl-[acyl-carrier protein] -> Acyl carrier protein + Acetoacetyl-ACP + CO2  (cytosol)
   Genes: WP_044416375.1

7. Fatty acid biosynthesis (n-C14:0) (C140SN)
   Acetoacetyl-ACP + 17 H+ + 5 Malonyl-[acyl-carrier protein] + 12 Nicotinamide adenine dinucleotide phosphate - reduced -> 5 Acyl carrier protein + 5 CO2 + 6 H2O + Myristoyl-ACP (n-C14:0ACP) + 12 Nicotinamide adenine dinucleotide phosphate  (cytosol)
   Genes: WP_044416371.1 and WP_044416375.1 and WP_044416489.1 and WP_044419354.1

8. Fatty acid biosynthesis (n-C16:0) (C160SN)
   Acetoacetyl-ACP + 20 H+ + 6 Malonyl-[acyl-carrier protein] + 14 Nicotinamide adenine dinucleotide phosphate - reduced -> 6 Acyl carrier protein + 6 CO2 + 7 H2O + 14 Nicotinamide adenine dinucleotide phosphate + Palmitoyl-ACP (n-C16:0ACP)  (cytosol)
   Genes: WP_044416371.1 and WP_044416375.1 and WP_044416489.1 and WP_044419354.1

9. Fatty acid biosynthesis (n-C18:1) (C181SN)
   Acetoacetyl-ACP + 22 H+ + 7 Malonyl-[acyl-carrier protein] + 15 Nicotinamide adenine dinucleotide phosphate - reduced -> 7 Acyl carrier protein + 7 CO2 + 8 H2O + 15 Nicotinamide adenine dinucleotide phosphate + Cis-octadec-11-enoyl-[acyl-carrier protein] (n-C18:1)  (cytosol)
   Genes: WP_044416371.1 and WP_044416375.1 and WP_044416489.1 and WP_044419354.1

10. Beta-ketoacyl-ACP synthase (2) (KAS15), EC 2.3.1.180
   Acetyl-CoA + H+ + Malonyl-[acyl-carrier protein] -> Acetoacetyl-ACP + CO2 + Coenzyme A  (cytosol)
   Genes: WP_044417200.1

11. 3-cis-2-trans-enoyl-CoA isomerase (CTECOAI6), EC 5.3.3.8
   Tetradecenoyl-CoA (n-C14:1CoA) <-> Trans-Tetradec-2-enoyl-CoA  (cytosol)
   Genes: WP_052502713.1

12. 3-hydroxyacyl-CoA dehydratase (3-hydroxytetradecanoyl-CoA) (ECOAH6), EC 4.2.1.74
   (S)-3-Hydroxytetradecanoyl-CoA <-> H2O + Trans-Tetradec-2-enoyl-CoA  (cytosol)

13. 3-cis-2-trans-enoyl-CoA isomerase (CTECOAI7), EC 5.3.3.8
   Hexadecenoyl-CoA (n-C16:1CoA) <-> Trans-Hexadec-2-enoyl-CoA  (cytosol)
   Genes: WP_052502713.1

14. 3-cis-2-trans-enoyl-CoA isomerase (CTECOAI8), EC 5.3.3.8
   Octadecenoyl-CoA (n-C18:1CoA) <-> Trans-Octadec-2-enoyl-CoA  (cytosol)
   Genes: WP_052502713.1

15. 3-hydroxyacyl-CoA dehydratase (3-hydroxybutanoyl-CoA) (ECOAH1), EC 4.2.1.55
   (S)-3-Hydroxybutanoyl-CoA <-> Crotonoyl-CoA + H2O  (cytosol)

16. 3-hydroxyacyl-CoA dehydrogenase (acetoacetyl-CoA) (HACD1i), EC 1.1.1.35
   (S)-3-Hydroxybutanoyl-CoA + Nicotinamide adenine dinucleotide -> Acetoacetyl-CoA + H+ + Nicotinamide adenine dinucleotide - reduced  (cytosol)
   Genes: WP_052502713.1

17. 3-hydroxyacyl-CoA dehydrogenase (3-oxotetradecanoyl-CoA) (HACD6i), EC 1.1.1.35
   (S)-3-Hydroxytetradecanoyl-CoA + Nicotinamide adenine dinucleotide -> 3-Oxotetradecanoyl-CoA + H+ + Nicotinamide adenine dinucleotide - reduced  (cytosol)
   Genes: WP_052502713.1

18. 3-hydroxyacyl-CoA dehydrogenase (3-oxohexanoyl-CoA) (HACD2), EC 1.1.1.35
   3-Oxohexanoyl-CoA + H+ + Nicotinamide adenine dinucleotide - reduced <-> (S)-3-Hydroxyhexanoyl-CoA + Nicotinamide adenine dinucleotide  (cytosol)

19. 3-hydroxyacyl-CoA dehydrogenase (3-oxohexanoyl-CoA) (HACD2i), EC 1.1.1.35
   (S)-3-Hydroxyhexanoyl-CoA + Nicotinamide adenine dinucleotide -> 3-Oxohexanoyl-CoA + H+ + Nicotinamide adenine dinucleotide - reduced  (cytosol)
   Genes: WP_052502713.1

20. 3-hydroxyacyl-CoA dehydrogenase (3-oxodecanoyl-CoA) (HACD4), EC 1.1.1.35
   3-Oxodecanoyl-CoA + H+ + Nicotinamide adenine dinucleotide - reduced <-> (S)-3-Hydroxydecanoyl-CoA + Nicotinamide adenine dinucleotide  (cytosol)

21. 3-hydroxyacyl-CoA dehydrogenase (3-oxodecanoyl-CoA) (HACD4i), EC 1.1.1.35
   (S)-3-Hydroxydecanoyl-CoA + Nicotinamide adenine dinucleotide -> 3-Oxodecanoyl-CoA + H+ + Nicotinamide adenine dinucleotide - reduced  (cytosol)
   Genes: WP_052502713.1

22. 3-hydroxyacyl-CoA dehydrogenase (3-oxododecanoyl-CoA) (HACD5), EC 1.1.1.35
   3-Oxododecanoyl-CoA + H+ + Nicotinamide adenine dinucleotide - reduced <-> (S)-3-Hydroxydodecanoyl-CoA + Nicotinamide adenine dinucleotide  (cytosol)

23. 3-hydroxyacyl-CoA dehydrogenase (3-oxododecanoyl-CoA) (HACD5i), EC 1.1.1.35
   (S)-3-Hydroxydodecanoyl-CoA + Nicotinamide adenine dinucleotide -> 3-Oxododecanoyl-CoA + H+ + Nicotinamide adenine dinucleotide - reduced  (cytosol)
   Genes: WP_052502713.1

24. 3-hydroxyacyl-CoA dehydrogenase (3-oxohexadecanoyl-CoA) (HACD7), EC 1.1.1.35
   3-Oxohexadecanoyl-CoA + H+ + Nicotinamide adenine dinucleotide - reduced <-> (S)-3-Hydroxyhexadecanoyl-CoA + Nicotinamide adenine dinucleotide  (cytosol)

25. 3-hydroxyacyl-CoA dehydrogenase (3-oxohexadecanoyl-CoA) (HACD7i), EC 1.1.1.35
   (S)-3-Hydroxyhexadecanoyl-CoA + Nicotinamide adenine dinucleotide -> 3-Oxohexadecanoyl-CoA + H+ + Nicotinamide adenine dinucleotide - reduced  (cytosol)
   Genes: WP_052502713.1

26. 3-hydroxyacyl-CoA dehydrogenase (3-oxooctadecanoyl-CoA), peroxisomal (HACD8), EC 1.1.1.35
   3-Oxooctadecanoyl-CoA + H+ + Nicotinamide adenine dinucleotide - reduced <-> (S)-3-Hydroxyoctadecanoyl-CoA + Nicotinamide adenine dinucleotide  (cytosol)

27. 3-hydroxyacyl-CoA dehydrogenase (3-oxooctadecanoyl-CoA) (HACD8i), EC 1.1.1.35
   (S)-3-Hydroxyoctadecanoyl-CoA + Nicotinamide adenine dinucleotide -> 3-Oxooctadecanoyl-CoA + H+ + Nicotinamide adenine dinucleotide - reduced  (cytosol)
   Genes: WP_052502713.1